Organism: Prasinoderma coloniale
Source: MapMan bin assignment (PLAZA 5.0)

Subgroup 1 (1):
PRCOL_00005199

Subgroup 2 (1):
PRCOL_00005759

Subgroup 3 (1):
PRCOL_00004234

MapMan bin: Protein modification > phosphorylation > CMGC protein kinase superfamily > CDK protein kinase families
Identifier: 18.4.3.1
Parent bin: Protein modification > phosphorylation > CMGC protein kinase superfamily
Child terms with annotated genes: Protein modification > phosphorylation > CMGC protein kinase superfamily > CDK protein kinase families > protein kinase (CDKA) (1); Protein modification > phosphorylation > CMGC protein kinase superfamily > CDK protein kinase families > protein kinase (CDKD/CDK7) (1); Protein modification > phosphorylation > CMGC protein kinase superfamily > CDK protein kinase families > protein kinase (CDKE/CDK8) (1)
